Base excision repair - Lactuca sativa (garden lettuce)
KEGG pathway lsv03410
Organism: Lactuca sativa (garden lettuce) (Eukaryotes > Plants > Eudicots > Daisy family)
The steps and any description are KEGG's general ones. This genome's genes are matched to them by orthology.
Class: Genetic Information Processing > Replication and repair

[Genes]
* OGG1 (111895683): N-glycosylase/DNA lyase OGG1 [K03660; EC 3.2.2.-, 4.2.99.18]
* ATNTH1 (111915003): endonuclease III homolog 1, chloroplastic isoform X1 [K10773; EC 3.2.2.-, 4.2.99.18]
* 111877946: putative DNA glycosylase At3g47830 [K10773; EC 3.2.2.-, 4.2.99.18]
* UNG (111906635): uracil-DNA glycosylase, mitochondrial [K03648; EC 3.2.2.27]
* 111886675: adenine DNA glycosylase [K03575; EC 3.2.2.31]
* LOC111920997 (111920997): LOW QUALITY PROTEIN: DNA-3-methyladenine glycosylase [K03652; EC 3.2.2.21]
* LOC111877396 (111877396): uncharacterized protein LOC111877396 isoform X1 [K10801; EC 3.2.2.-]
* LOC111893408 (111893408): polynucleotide 3'-phosphatase ZDP [K08073; EC 3.1.3.32, 2.7.1.78]
* TDP1 (111891697): tyrosyl-DNA phosphodiesterase 1 [K10862; EC 3.1.4.-]
* POL{LAMBDA} (111886150): DNA polymerase lambda [K03512; EC 2.7.7.7, 4.2.99.-]
* PARP1 (111881230): poly [ADP-ribose] polymerase 1 [K24070; EC 2.4.2.30]
* PARP2 (111892784): poly [ADP-ribose] polymerase 2 [K10798, K28005; EC 2.4.2.-, 2.4.2.30]
* LOC111905390 (111905390): protein ADP-ribosyltransferase PARP3 [K10798; EC 2.4.2.-]
* LOC111899373 (111899373): poly(ADP-ribose) glycohydrolase 1 isoform X1 [K07759; EC 3.2.1.143]
* APTX (111908638): transcription factor bHLH140 [K10863; EC 3.6.1.70, 3.6.1.71, 3.6.1.72]
* ATXRCC1 (111918950): DNA-repair protein XRCC1 [K10803]
* LOC111897619 (111897619): DNA polymerase delta catalytic subunit [K02327; EC 2.7.7.7]
* POLD2 (111908879): DNA polymerase delta small subunit [K02328]
* POLD3 (111913871): uncharacterized protein LOC111913871 [K03504]
* POLD4 (111921207): uncharacterized protein LOC111921207 [K03505]
* LOC111905407 (111905407): DNA polymerase epsilon catalytic subunit A [K02324; EC 2.7.7.7]
* LOC111896626 (111896626): DNA polymerase epsilon catalytic subunit A [K02324; EC 2.7.7.7]
* DPB2 (111893810): DNA polymerase epsilon subunit B [K02325; EC 2.7.7.7]
* LOC111917504 (111917504): DNA polymerase II subunit B4 [K02326; EC 2.7.7.7]
* 111881072: DNA polymerase II subunit B3-1 [K03506; EC 2.7.7.7]
* LOC111919730 (111919730): proliferating cell nuclear antigen [K04802]
* LOC111916510 (111916510): proliferating cell nuclear antigen [K04802]
* LOC111880340 (111880340): proliferating cell nuclear antigen [K04802]
* RFC1 (111914702): replication factor C subunit 1 isoform X1 [K10754]
* RFC2 (111920799): replication factor C subunit 2 [K10755]
* EMB1968 (111905574): replication factor C subunit 2 [K10755]
* EMB2775 (111899774): replication factor C subunit 3 [K10756]
* LOC111899159 (111899159): uncharacterized protein LOC111899159 [K10756]
* LOC111906008 (111906008): replication factor C subunit 3 [K10756]
* LOC111884448 (111884448): replication factor C subunit 3 [K10756]
* LOC111892034 (111892034): flap endonuclease 1 [K04799; EC 3.1.-.-]
* LIG1 (111886023): DNA ligase 1 [K10747; EC 6.5.1.1, 6.5.1.6, 6.5.1.7]
* MMH-1 (111909793): formamidopyrimidine-DNA glycosylase isoform X1 [K10563; EC 3.2.2.23, 4.2.99.18]
* LOC111909166 (111909166): DNA-3-methyladenine glycosylase 1 [K01247; EC 3.2.2.21]
* LOC111885821 (111885821): uncharacterized protein LOC111885821 [K01247; EC 3.2.2.21]
* LOC111896510 (111896510): uncharacterized protein LOC111896510 [K01246; EC 3.2.2.20]
* LOC111917499 (111917499): uncharacterized protein LOC111917499 [K01246; EC 3.2.2.20]
* LOC111914864 (111914864): uncharacterized protein LOC111914864 [K01246; EC 3.2.2.20]
* LOC111918964 (111918964): uncharacterized protein LOC111918964 [K01246; EC 3.2.2.20]
* LOC111913811 (111913811): uncharacterized protein LOC111913811 [K01246; EC 3.2.2.20]
* LOC111881647 (111881647): uncharacterized protein LOC111881647 [K01246; EC 3.2.2.20]
* ARP (111879430): DNA-(apurinic or apyrimidinic site) endonuclease, chloroplastic isoform X2 [K01142; EC 3.1.11.2]
* 111920154: DNA polymerase I A, chloroplastic/mitochondrial [K02335; EC 2.7.7.7]
